# Cell cycle organisation > DNA replication > preinitiation > MCM replicative DNA helicase complex > associated component BICE1

Organism: Hordeum vulgare
Source: MapMan bin assignment (PLAZA 5.0)

Genes assigned to this bin (2):
- Horvu_MOREX_3H01G009200
- Horvu_MOREX_7H01G041600

Identifier: 13.2.1.2.8
Parent bin: Cell cycle organisation > DNA replication > preinitiation > MCM replicative DNA helicase complex
